Urea degradation in Mycobacterium terramassiliense

Class: Nitrogen metabolism. Proteins placed by automatic annotation (unreviewed entries).

Sub-pathway: CO(2) and NH(3) from urea (urease route)
Step 1 of 1: urease (EC 3.5.1.5). Genes: ureB (MTAB308_368, A0A2U3N5S8), ureC (MTAB308_367, A0A2U3N5V2), ureA (MTAB308_369, A0A2U3N665)
  urea + 2 H2O + H(+) = hydrogencarbonate + 2 NH4(+) [RHEA:20557]
